One subsystem of EMBL GEMs Fulvivirga imtechensis AK7, a genome-scale metabolic model of Fulvivirga imtechensis AK7: 91 reactions and 53 genes.
The model file names no subsystems; reactions are grouped by the subsystem or pathway that their identifiers have in BiGG, VMH, KEGG or MetaCyc, so a group may be only a fragment of its pathway.

- AMP + ATP <-> 2 ADP in the cytosol. Adenylate kinase (EC 2.7.4.3), encoded by WP_009580600.1.
- AMP + GTP <-> ADP + GDP in the cytosol. Adentylate kinase (GTP) (EC 2.7.4.4), encoded by WP_009578683.1 or WP_009580600.1.
- ATP -> CAMP + Diphosphate in the cytosol. Adenylate cyclase (EC 4.6.1.1), encoded by WP_009578704.1 or WP_009582188.1 or WP_040497067.1.
- CAMP + H2O -> AMP + H+ in the cytosol. 3',5'-cyclic-nucleotide phosphodiesterase (EC 3.1.4.53), encoded by WP_009580752.1.
- AMP + H2O -> Adenine + Alpha-D-Ribose 5-phosphate in the cytosol. AMP nucleosidase (EC 3.2.2.4), encoded by WP_009581942.1.
- Adenine + H+ + H2O -> Hypoxanthine + Ammonium in the cytosol. Adenine deaminase (EC 3.5.4.2), encoded by WP_009578094.1 or WP_009578106.1.
- H2O + Hypoxanthine + Nicotinamide adenine dinucleotide -> H+ + Nicotinamide adenine dinucleotide - reduced + Xanthine in the cytosol. Hypoxanthine dehydrogenase (EC 1.17.1.4), encoded by WP_009583438.1 or (WP_009579473.1 and WP_040496251.1).
- Phosphate + Xanthosine <-> Alpha-D-Ribose 1-phosphate + Xanthine in the cytosol. Purine-nucleoside phosphorylase (Xanthosine) (EC 2.4.2.1), encoded by WP_009577992.1 or WP_009581191.1 or WP_009581760.1.
- Adenosine + Phosphate <-> Adenine + Alpha-D-Ribose 1-phosphate in the cytosol. Purine-nucleoside phosphorylase (Adenosine) (EC 2.4.2.1), encoded by WP_009577992.1 or WP_009581191.1 or WP_009581760.1.
- Deoxyadenosine + Phosphate <-> 2-Deoxy-D-ribose 1-phosphate + Adenine in the cytosol. Purine-nucleoside phosphorylase (Deoxyadenosine) (EC 2.4.2.1), encoded by WP_009577992.1 or WP_009581191.1 or WP_009581760.1.
- Deoxyuridine + Phosphate <-> 2-Deoxy-D-ribose 1-phosphate + Uracil in the cytosol. Deoxyuridine phosphorylase (EC 2.4.2.4), encoded by WP_009581191.1 or WP_009581760.1.
- Deoxyguanosine + Phosphate <-> 2-Deoxy-D-ribose 1-phosphate + Guanine in the cytosol. Purine-nucleoside phosphorylase (Deoxyguanosine) (EC 2.4.2.4), encoded by WP_009577992.1 or WP_009581191.1 or WP_009581760.1.
- Deoxyinosine + Phosphate <-> 2-Deoxy-D-ribose 1-phosphate + Hypoxanthine in the cytosol. Purine-nucleoside phosphorylase (Deoxyinosine) (EC 2.4.2.4), encoded by WP_009577992.1 or WP_009581191.1 or WP_009581760.1.
- Hypoxanthine + 5-Phospho-alpha-D-ribose 1-diphosphate -> IMP + Diphosphate in the cytosol. Hypoxanthine phosphoribosyltransferase (Hypoxanthine) (EC 2.4.2.8), encoded by WP_009580598.1.
- H2O + IMP -> Inosine + Phosphate in the cytosol. 5'-nucleotidase (IMP) (EC 3.1.3.5), encoded by WP_009582780.1.
- Inosine + Phosphate <-> Hypoxanthine + Alpha-D-Ribose 1-phosphate in the cytosol. Purine-nucleoside phosphorylase (Inosine) (EC 2.4.2.15), encoded by WP_009577992.1 or WP_009581191.1 or WP_009581760.1.
- Guanosine + Phosphate <-> Guanine + Alpha-D-Ribose 1-phosphate in the cytosol. Purine-nucleoside phosphorylase (Guanosine) (EC 2.4.2.15), encoded by WP_009577992.1 or WP_009581191.1 or WP_009581760.1.
- Guanine + H+ + H2O -> Ammonium + Xanthine in the cytosol. Guanine deaminase (EC 3.5.4.3), encoded by WP_009581850.1 or WP_040497159.1 or WP_083867464.1.
- H2O + Nicotinamide adenine dinucleotide + Xanthine -> H+ + Nicotinamide adenine dinucleotide - reduced + Urate in the cytosol. Xanthine dehydrogenase (EC 1.17.1.4), encoded by WP_009583438.1 or (WP_009579473.1 and WP_040496251.1).
- Guanine + 5-Phospho-alpha-D-ribose 1-diphosphate -> GMP + Diphosphate in the cytosol. Guanine phosphoribosyltransferase (EC 2.4.2.8), encoded by WP_009580598.1.
- ATP + GMP <-> ADP + GDP in the cytosol. Guanylate kinase (GMP:ATP) (EC 2.7.4.8), encoded by WP_009578683.1.
- GMP + H2O -> Guanosine + Phosphate in the cytosol. 5'-nucleotidase (GMP) (EC 3.1.3.5), encoded by WP_009582780.1.
- 5-Phospho-alpha-D-ribose 1-diphosphate + Uracil -> Diphosphate + UMP in the cytosol. Uracil phosphoribosyltransferase (EC 2.4.2.9), encoded by WP_009580203.1 or WP_009580594.1 or WP_009582929.1.
- H2O + UMP -> Phosphate + Uridine in the cytosol. 5'-nucleotidase (UMP) (EC 3.1.3.5), encoded by WP_009582512.1 or WP_009582780.1.
- ATP + Uridine -> ADP + H+ + UMP in the cytosol. Uridine kinase  ATPUridine (EC 2.7.1.48), encoded by WP_009580559.1.
- ATP + UMP <-> ADP + UDP in the cytosol. UMP kinase (EC 2.7.4.4), encoded by WP_009578690.1 or WP_009579644.1.
- GTP + Uridine -> GDP + H+ + UMP in the cytosol. Uridine kinase (GTP:Uridine) (EC 2.7.1.48), encoded by WP_009580559.1.
- 2 ATP + H+ -> P1,P4-Bis(5'-adenosyl) tetraphosphate + Diphosphate in the cytosol. Ap4A synthetase (EC 2.7.7), encoded by WP_009578759.1.
- P1,P4-Bis(5'-adenosyl) tetraphosphate + H2O -> 2 ADP + 2 H+ in the cytosol. Ap4A hydrolase (EC 3.6.1.41), encoded by WP_009582067.1.
- ATP + H+ + H2O -> ITP + Ammonium in the cytosol. ATP amine hydrolysis (spontaneous) (EC 3.5.4.18), spontaneous (no gene).
- AMP + ITP <-> ADP + IDP in the cytosol. Adentylate kinase (ITP), encoded by WP_009580600.1.
- H2O + ITP -> H+ + IDP + Phosphate in the cytosol. Nucleoside-triphosphatase (ITP) (EC 3.6.1.5), encoded by WP_009581130.1.
- H2O + ITP -> H+ + IMP + Diphosphate in the cytosol. Nucleoside triphosphate pyrophosphorylase (itp) (EC 3.6.1.8), encoded by WP_009580560.1 or WP_009583288.1.
- ATP + CMP <-> ADP + CDP in the cytosol. Cytidylate kinase (CMP) (EC 2.7.4.25), encoded by WP_009579644.1.
- ATP + CDP <-> ADP + CTP in the cytosol. Nucleoside-diphosphate kinase (ATP:CDP) (EC 2.7.4.6), encoded by WP_040496791.1.
- CTP + H2O -> CDP + H+ + Phosphate in the cytosol. Nucleoside-triphosphatase (CTP) (EC 3.6.1.5), encoded by WP_009581130.1.
- CDP + Reduced thioredoxin -> DCDP + H2O + Oxidized thioredoxin in the cytosol. Ribonucleoside-diphosphate reductase (CDP) (EC 1.17.4.1), encoded by WP_009579445.1 or WP_009581029.1 or WP_083867495.1 or (WP_009580120.1 and WP_040496628.1) or (WP_009580120.1 and WP_009580544.1 and WP_040496628.1).
- ATP + DCMP <-> ADP + DCDP in the cytosol. Cytidylate kinase (dCMP) (EC 2.7.4.25), encoded by WP_009579644.1.
- ATP + DCDP <-> ADP + DCTP in the cytosol. Nucleoside-diphosphate kinase (ATP:dCDP) (EC 2.7.4.6), encoded by WP_040496791.1.
- DCTP + H2O -> DCMP + H+ + Diphosphate in the cytosol. Nucleoside triphosphate pyrophosphorylase (dctp) (EC 3.6.1.65), encoded by WP_009583288.1.
- DCMP + H2O -> Deoxycytidine + Phosphate in the cytosol. 5'-nucleotidase (dCMP) (EC 3.1.3.89), encoded by WP_009582780.1.
- Deoxycytidine + H+ + H2O -> Deoxyuridine + Ammonium in the cytosol. Deoxycytidine deaminase (EC 3.5.4.5), encoded by WP_009581170.1.
- ATP + Deoxyuridine -> ADP + DUMP + H+ in the cytosol. Deoxyuridine kinase (ATP:Deoxyuridine) (EC 2.7.1.21), encoded by WP_040495768.1.
- DUMP + H2O -> Deoxyuridine + Phosphate in the cytosol. 5'-nucleotidase (dUMP) (EC 3.1.3.89), encoded by WP_009582512.1 or WP_009582780.1.
- DUMP + 5,10-Methylenetetrahydrofolate -> 7,8-Dihydrofolate + DTMP in the cytosol. Thymidylate synthase (EC 2.1.1.45), encoded by WP_040495338.1.
- ATP + DTMP <-> ADP + DTDP in the cytosol. DTMP kinase (EC 2.7.4.9), no gene assigned.
- ATP + DTDP <-> ADP + DTTP in the cytosol. Nucleoside-diphosphate kinase (ATP:dTDP) (EC 2.7.4.6), encoded by WP_040496791.1.
- DTTP + H2O -> DTMP + H+ + Diphosphate in the cytosol. Nucleoside triphosphate pyrophosphorylase (dttp) (EC 3.6.1.19), encoded by WP_009583288.1.
- DTMP + H2O -> Phosphate + Thymidine in the cytosol. 5'-nucleotidase (dTMP) (EC 3.1.3.89), encoded by WP_009582512.1 or WP_009582780.1.
- ATP + Thymidine -> ADP + DTMP + H+ in the cytosol. Thymidine kinase (ATP:thymidine) (EC 2.7.1.21), encoded by WP_040495768.1.
- ATP + DUMP <-> ADP + DUDP in the cytosol. Uridylate kinase (dUMP) (EC 2.7.4.9), encoded by WP_009578690.1 or WP_009579644.1.
- ATP + DUDP <-> ADP + DUTP in the cytosol. Nucleoside-diphosphate kinase (ATP:dUDP) (EC 2.7.4.6), encoded by WP_040496791.1.
- DUTP + H2O -> DUMP + H+ + Diphosphate in the cytosol. DUTP diphosphatase (EC 3.6.1.23), encoded by WP_009583288.1.
- CTP + H2O -> CMP + H+ + Diphosphate in the cytosol. Nucleoside triphosphate pyrophosphorylase (ctp) (EC 3.6.1.8), encoded by WP_009583288.1.
- CTP + Reduced thioredoxin -> DCTP + H2O + Oxidized thioredoxin in the cytosol. Ribonucleoside triphosphate reductase  CTP (EC 1.17.4.2), encoded by WP_009580544.1.
- 2 GTP -> 2 Diphosphate + Cyclic diguanosine monophosphate in the cytosol. Diguanylate cyclase, encoded by WP_009578337.1 or WP_009578969.1 or WP_009579437.1 or WP_009579887.1 or WP_009580451.1 or WP_009582168.1.
- GTP + H+ + H2O -> Ammonium + XTP in the cytosol. GTP amine hydrolysis (spontaneous), spontaneous (no gene).
- H2O + XTP -> H+ + Diphosphate + Xanthosine 5'-phosphate in the cytosol. Nucleoside triphosphate pyrophosphorylase (xtp) (EC 3.6.1.66), encoded by WP_009580560.1.
- H2O + Xanthosine 5'-phosphate -> Phosphate + Xanthosine in the cytosol. 5'-nucleotidase (XMP) (EC 3.1.3.5), encoded by WP_009582780.1.
- H2O + 5-Phosphoguanylyl(3->5)guanosine -> 2 GMP + H+ in the cytosol. Linear diguanylate phosphodiesterase, no gene assigned.
- ATP + GDP <-> ADP + GTP in the cytosol. Nucleoside-diphosphate kinase (ATP:GDP) (EC 2.7.4.6), encoded by WP_040496791.1.
- ATP + UDP <-> ADP + UTP in the cytosol. Nucleoside-diphosphate kinase (ATP:UDP) (EC 2.7.4.6), encoded by WP_040496791.1.
- H2O + UTP -> H+ + Diphosphate + UMP in the cytosol. Nucleoside triphosphate pyrophosphorylase (utp) (EC 3.6.1.8), encoded by WP_009583288.1.
- Reduced thioredoxin + UTP -> DUTP + H2O + Oxidized thioredoxin in the cytosol. Ribonucleoside triphosphate reductase  UTP (EC 1.17.4.2), encoded by WP_009580544.1.
- ATP + H+ + Nicotinate D-ribonucleotide <-> Deamino-NAD+ + Diphosphate in the cytosol. Nicotinate-nucleotide adenylyltransferase (EC 2.7.7.18), encoded by WP_040495760.1.
- CMP + H2O -> Cytidine + Phosphate in the cytosol. 5'-nucleotidase (CMP) (EC 3.1.3.91), encoded by WP_009582780.1.
- Cytidine + H+ + H2O -> Ammonium + Uridine in the cytosol. Cytidine deaminase (EC 3.5.4.5), encoded by WP_009581170.1.
- ATP + Cytidine -> ADP + CMP + H+ in the cytosol. ATP:cytidine 5'-phosphotransferase (EC 2.7.1.48), encoded by WP_009580559.1.
- Cytidine + GTP -> CMP + GDP + H+ in the cytosol. Cytidine kinase (GTP) (EC 2.7.1.48), encoded by WP_009580559.1.
- AMP + H2O -> Adenosine + Phosphate in the cytosol. 5'-nucleotidase (AMP) (EC 3.1.3.5), encoded by WP_009582780.1.
- Adenosine + ATP -> ADP + AMP + H+ in the cytosol. Adenosine kinase (EC 2.7.1.74), encoded by WP_009579419.1 or WP_009580600.1 or WP_009582092.1.
- GTP + H2O -> GDP + H+ + Phosphate in the cytosol. Nucleoside-triphosphatase (GTP) (EC 3.6.5.6), encoded by WP_009581130.1.
- GTP + H2O -> GMP + H+ + Diphosphate in the cytosol. Nucleoside triphosphate pyrophosphorylase (gtp) (EC 3.6.1.8), encoded by WP_009583288.1.
- ATP + H2O -> AMP + H+ + Diphosphate in the cytosol. Nucleoside triphosphate pyrophosphorylase (atp) (EC 3.6.1.8), encoded by WP_009583288.1.
- ADP + Reduced thioredoxin -> DADP + H2O + Oxidized thioredoxin in the cytosol. Ribonucleoside-diphosphate reductase (ADP) (EC 1.17.4.1), encoded by WP_009579445.1 or WP_009581029.1 or WP_083867495.1 or (WP_009580120.1 and WP_040496628.1) or (WP_009580120.1 and WP_009580544.1 and WP_040496628.1).
- ATP + DAMP <-> ADP + DADP in the cytosol. Deoxyadenylate kinase (EC 2.7.4.3), encoded by WP_009580600.1 or WP_009582215.1.
- ATP + DADP <-> ADP + DATP in the cytosol. Nucleoside-diphosphate kinase (ATP:dADP) (EC 2.7.4.6), encoded by WP_040496791.1.
- DATP + H+ + H2O -> DITP + Ammonium in the cytosol. DATP amine hydrolysis (spontaneous), spontaneous (no gene).
- DITP + H2O -> DIMP + H+ + Diphosphate in the cytosol. Nucleoside triphosphate pyrophosphorylase (ditp) (EC 3.6.1.66), encoded by WP_009580560.1 or WP_009583288.1.
- DIMP + H2O -> Deoxyinosine + Phosphate in the cytosol. 5'-nucleotidase (dIMP), no gene assigned.
- DATP + H2O -> DAMP + H+ + Diphosphate in the cytosol. Nucleoside triphosphate pyrophosphorylase (datp) (EC 3.6.1.19), encoded by WP_009583288.1.
- DAMP + H2O -> Deoxyadenosine + Phosphate in the cytosol. 5'-nucleotidase (dAMP) (EC 3.1.3.89), encoded by WP_009582780.1.
- GDP + Reduced thioredoxin -> DGDP + H2O + Oxidized thioredoxin in the cytosol. Ribonucleoside-diphosphate reductase (GDP) (EC 1.17.4.1), encoded by WP_009579445.1 or WP_009581029.1 or WP_083867495.1 or (WP_009580120.1 and WP_040496628.1) or (WP_009580120.1 and WP_009580544.1 and WP_040496628.1).
- ATP + DGMP <-> ADP + DGDP in the cytosol. Deoxyguanylate kinase (dGMP:ATP) (EC 2.7.4.8), encoded by WP_009578683.1.
- ATP + DGDP <-> ADP + DGTP in the cytosol. Nucleoside-diphosphate kinase (ATP:dGDP) (EC 2.7.4.6), encoded by WP_040496791.1.
- DGTP + H2O -> DGMP + H+ + Diphosphate in the cytosol. Nucleoside triphosphate pyrophosphorylase (dgtp) (EC 3.6.1.19), encoded by WP_009583288.1.
- DGMP + H2O -> Deoxyguanosine + Phosphate in the cytosol. 5'-nucleotidase (dGMP) (EC 3.1.3.89), encoded by WP_009582780.1.
- DGTP + H2O -> Deoxyguanosine + Inorganic triphosphate in the cytosol. Nucleoside triphosphate tripolyhydrolase (EC 3.1.5.1), encoded by WP_009580500.1.
- Reduced thioredoxin + UDP -> DUDP + H2O + Oxidized thioredoxin in the cytosol. Ribonucleoside-diphosphate reductase (UDP) (EC 1.17.4.1), encoded by WP_009579445.1 or WP_009581029.1 or WP_083867495.1 or (WP_009580120.1 and WP_040496628.1) or (WP_009580120.1 and WP_009580544.1 and WP_040496628.1).
- ATP + Reduced thioredoxin -> DATP + H2O + Oxidized thioredoxin in the cytosol. Ribonucleoside triphosphate reductase  ATP (EC 1.17.4.2), encoded by WP_009580544.1.
- GTP + Reduced thioredoxin -> DGTP + H2O + Oxidized thioredoxin in the cytosol. Ribonucleoside triphosphate reductase  GTP (EC 1.17.4.2), encoded by WP_009580544.1.

Genes: WP_009578094.1, WP_009578106.1, WP_009580600.1, WP_009578683.1, WP_009578704.1, WP_009582188.1, WP_040497067.1, WP_009579419.1, WP_009582092.1, WP_009581942.1, WP_009582067.1, WP_009578759.1, WP_009581170.1, WP_009580559.1, WP_009579644.1, WP_009582215.1, WP_009578337.1, WP_009578969.1, WP_009579437.1, WP_009579887.1, WP_009580451.1, WP_009582168.1, WP_040495768.1, WP_009581191.1, WP_009581760.1, WP_009583288.1, WP_009581850.1, WP_040497159.1, WP_083867464.1, WP_009580598.1, WP_009583438.1, WP_009579473.1, WP_040496251.1, WP_040496791.1, WP_040495760.1, WP_009582512.1, WP_009582780.1, WP_009581130.1, WP_009580560.1, WP_009580500.1, WP_009580752.1, WP_009577992.1, WP_009579445.1, WP_009581029.1, WP_083867495.1, WP_009580120.1, WP_040496628.1, WP_009580544.1, WP_040495338.1, WP_009578690.1, WP_009580203.1, WP_009580594.1, WP_009582929.1

Subsystem: Nucleotide Salvage Pathway